# Purine metabolism - Bordetella petrii
KEGG pathway bpt00230
Organism: Bordetella petrii (Prokaryotes > Bacteria > Betaproteobacteria > Bordetella)
Genes are placed on KEGG's reference pathway by orthology. The organism may not use every step.
Class: Metabolism > Nucleotide metabolism

[De novo purine biosynthesis, PRPP + glutamine => IMP (module M00048, complete in this genome)]
(1) 5-Phospho-alpha-D-ribose 1-diphosphate + L-Glutamine => 5-Phosphoribosylamine. 5-Phosphoribosylamine + Diphosphate + L-Glutamate <=> L-Glutamine + 5-Phospho-alpha-D-ribose 1-diphosphate + H2O (R01072, EC 2.4.2.14). Catalysed by amidophosphoribosyltransferase: purF (Bpet2164).
(2) 5-Phosphoribosylamine => 5'-Phosphoribosylglycinamide. ATP + 5-Phosphoribosylamine + Glycine <=> ADP + Orthophosphate + 5'-Phosphoribosylglycinamide (R04144, EC 6.3.4.13). Catalysed by phosphoribosylamine---glycine ligase: purD (Bpet3100).
(3) 5'-Phosphoribosylglycinamide => 5'-Phosphoribosyl-N-formylglycinamide. 10-Formyltetrahydrofolate + 5'-Phosphoribosylglycinamide <=> Tetrahydrofolate + 5'-Phosphoribosyl-N-formylglycinamide (R04325, EC 2.1.2.2). Catalysed by phosphoribosylglycinamide formyltransferase 1: Bpet2812. Alternatively: Formate + ATP + 5'-Phosphoribosylglycinamide <=> ADP + Orthophosphate + 5'-Phosphoribosyl-N-formylglycinamide (R06974, EC 6.3.1.21). Catalysed by phosphoribosylglycinamide formyltransferase 2: purT (Bpet0454).
(4) 5'-Phosphoribosyl-N-formylglycinamide => 2-(Formamido)-N1-(5'-phosphoribosyl)acetamidine. ATP + 5'-Phosphoribosyl-N-formylglycinamide + L-Glutamine + H2O <=> ADP + Orthophosphate + 2-(Formamido)-N1-(5'-phosphoribosyl)acetamidine + L-Glutamate (R04463, EC 6.3.5.3). Catalysed by phosphoribosylformylglycinamidine synthase: purL (Bpet2757).
(5) 2-(Formamido)-N1-(5'-phosphoribosyl)acetamidine => Aminoimidazole ribotide. ATP + 2-(Formamido)-N1-(5'-phosphoribosyl)acetamidine <=> ADP + Orthophosphate + Aminoimidazole ribotide (R04208, EC 6.3.3.1). Catalysed by phosphoribosylformylglycinamidine cyclo-ligase: purM (Bpet0825).
(6) Aminoimidazole ribotide => 5-Carboxyamino-1-(5-phospho-D-ribosyl)imidazole. ATP + Aminoimidazole ribotide + HCO3- <=> ADP + Orthophosphate + 5-Carboxyamino-1-(5-phospho-D-ribosyl)imidazole (R07404, EC 6.3.4.18). Catalysed by 5-(carboxyamino)imidazole ribonucleotide synthase: purK (Bpet3594).
(7) 5-Carboxyamino-1-(5-phospho-D-ribosyl)imidazole <=> 1-(5-Phospho-D-ribosyl)-5-amino-4-imidazolecarboxylate (R07405, EC 5.4.99.18). Catalysed by 5-(carboxyamino)imidazole ribonucleotide mutase: purE (Bpet3595).
(8) 1-(5-Phospho-D-ribosyl)-5-amino-4-imidazolecarboxylate <=> 1-(5'-Phosphoribosyl)-5-amino-4-(N-succinocarboxamide)-imidazole. ATP + 1-(5-Phospho-D-ribosyl)-5-amino-4-imidazolecarboxylate + L-Aspartate <=> ADP + Orthophosphate + 1-(5'-Phosphoribosyl)-5-amino-4-(N-succinocarboxamide)-imidazole (R04591, EC 6.3.2.6). Catalysed by phosphoribosylaminoimidazole-succinocarboxamide synthase: purC (Bpet3598).
(9) 1-(5'-Phosphoribosyl)-5-amino-4-(N-succinocarboxamide)-imidazole <=> 1-(5'-Phosphoribosyl)-5-amino-4-imidazolecarboxamide. 1-(5'-Phosphoribosyl)-5-amino-4-(N-succinocarboxamide)-imidazole <=> Fumarate + 1-(5'-Phosphoribosyl)-5-amino-4-imidazolecarboxamide (R04559, EC 4.3.2.2). Catalysed by adenylosuccinate lyase: purB (Bpet2724).
(10) 1-(5'-Phosphoribosyl)-5-amino-4-imidazolecarboxamide => 1-(5'-Phosphoribosyl)-5-formamido-4-imidazolecarboxamide. 10-Formyltetrahydrofolate + 1-(5'-Phosphoribosyl)-5-amino-4-imidazolecarboxamide <=> Tetrahydrofolate + 1-(5'-Phosphoribosyl)-5-formamido-4-imidazolecarboxamide (R04560, EC 2.1.2.3). Catalysed by phosphoribosylaminoimidazolecarboxamide formyltransferase / IMP cyclohydrolase: purH (Bpet0906).
(11) 1-(5'-Phosphoribosyl)-5-formamido-4-imidazolecarboxamide <=> IMP. IMP + H2O <=> 1-(5'-Phosphoribosyl)-5-formamido-4-imidazolecarboxamide (R01127, EC 3.5.4.10). Catalysed by phosphoribosylaminoimidazolecarboxamide formyltransferase / IMP cyclohydrolase: purH.

[Adenine ribonucleotide degradation, AMP => Urate (module M00958, complete in this genome)]
(1) AMP => IMP. Reaction R00181. No gene is listed for this step.
(2) IMP => Inosine. IMP + H2O <=> Inosine + Orthophosphate (R01126, EC 3.1.3.5). Catalysed by 5'-nucleotidase: Bpet4512; 5'/3'-nucleotidase: surE (Bpet2549).
(3) From the substrate of step 1: AMP => Adenosine. AMP + H2O <=> Adenosine + Orthophosphate (R00183, EC 3.1.3.5). Catalysed by 5'-nucleotidase: Bpet4512; 5'/3'-nucleotidase: surE.
(4) Adenosine => Inosine. Adenosine + H2O <=> Inosine + Ammonia (R01560, EC 3.5.4.4). Catalysed by purine-nucleoside/S-methyl-5'-thioadenosine phosphorylase / adenosine deaminase: Bpet1848.
(5) Inosine <=> Hypoxanthine. Inosine + Orthophosphate <=> Hypoxanthine + alpha-D-Ribose 1-phosphate (R01863, EC 2.4.2.1). Catalysed by purine-nucleoside/S-methyl-5'-thioadenosine phosphorylase / adenosine deaminase: Bpet1848.
(6) Hypoxanthine => Xanthine. Hypoxanthine + NAD+ + H2O <=> Xanthine + NADH + H+ (R01768, EC 1.17.1.4). Catalysed by xanthine dehydrogenase YagR molybdenum-binding subunit: yagR (Bpet3934); xanthine dehydrogenase YagS FAD-binding subunit: yagS (Bpet3935); xanthine dehydrogenase YagT iron-sulfur-binding subunit: yagT (Bpet3936).
(7) Xanthine => Urate. Xanthine + NAD+ + H2O <=> Urate + NADH + H+ (R02103, EC 1.17.1.4). Catalysed by xanthine dehydrogenase YagR molybdenum-binding subunit: yagR; xanthine dehydrogenase YagS FAD-binding subunit: yagS; xanthine dehydrogenase YagT iron-sulfur-binding subunit: yagT.

[Guanine ribonucleotide biosynthesis, IMP => GDP,GTP (module M00050, complete in this genome)]
(1) IMP => Xanthosine 5'-phosphate. IMP + NAD+ + H2O <=> Xanthosine 5'-phosphate + NADH + H+ (R01130, EC 1.1.1.205). Catalysed by IMP dehydrogenase: guaB (Bpet2084).
(2) Xanthosine 5'-phosphate => GMP. ATP + Xanthosine 5'-phosphate + Ammonia <=> AMP + Diphosphate + GMP (R01230, EC 6.3.5.2). Catalysed by GMP synthase (glutamine-hydrolysing): guaA (Bpet2085), Bpet2517. Alternatively: ATP + Xanthosine 5'-phosphate + L-Glutamine + H2O <=> AMP + Diphosphate + GMP + L-Glutamate (R01231, EC 6.3.5.2). Catalysed by GMP synthase (glutamine-hydrolysing): guaA, Bpet2517.
(3) GMP <=> GDP. ATP + GMP <=> ADP + GDP (R00332, EC 2.7.4.8). Catalysed by guanylate kinase: gmk (Bpet2248).
(4) GDP <=> GTP. ATP + GDP <=> ADP + GTP (R00330, EC 2.7.4.6). Catalysed by nucleoside-diphosphate kinase: ndk (Bpet2016).

[Adenine ribonucleotide biosynthesis, IMP => ADP,ATP (module M00049, complete in this genome)]
(1) IMP => N6-(1,2-Dicarboxyethyl)-AMP. GTP + IMP + L-Aspartate <=> GDP + Orthophosphate + N6-(1,2-Dicarboxyethyl)-AMP (R01135, EC 6.3.4.4). Catalysed by adenylosuccinate synthase: purA (Bpet2031).
(2) N6-(1,2-Dicarboxyethyl)-AMP => AMP. N6-(1,2-Dicarboxyethyl)-AMP <=> Fumarate + AMP (R01083, EC 4.3.2.2). Catalysed by adenylosuccinate lyase: purB.
(3) AMP <=> ADP. ATP + AMP <=> 2 ADP (R00127, EC 2.7.4.3). Catalysed by adenylate kinase: adk (Bpet2673).
(4) ADP <=> ATP. ATP + NDP <=> ADP + Nucleoside triphosphate (R00331, EC 2.7.4.6). Catalysed by nucleoside-diphosphate kinase: ndk.

[Deoxyribonucleotide biosynthesis, ADP/GDP/CDP/UDP => dATP/dGTP/dCTP/dUTP (module M00053, complete in this genome)]
(1) ADP => dADP. dADP + Thioredoxin disulfide + H2O <=> Thioredoxin + ADP (R02017, EC 1.17.4.1). Catalysed by ribonucleoside-diphosphate reductase alpha chain: nrdA (Bpet0583); ribonucleoside-diphosphate reductase beta chain: nrdB (Bpet0582).
(2) dADP <=> dATP. ATP + dADP <=> ADP + dATP (R01137, EC 2.7.4.6). Catalysed by nucleoside-diphosphate kinase: ndk.
(3) New starting compound: GDP => dGDP. dGDP + Thioredoxin disulfide + H2O <=> GDP + Thioredoxin (R02019, EC 1.17.4.1). Catalysed by ribonucleoside-diphosphate reductase alpha chain: nrdA; ribonucleoside-diphosphate reductase beta chain: nrdB.
(4) dGDP <=> dGTP. ATP + dGDP <=> ADP + dGTP (R01857, EC 2.7.4.6). Catalysed by nucleoside-diphosphate kinase: ndk.
(5) New starting compound: CDP => dCDP. dCDP + Thioredoxin disulfide + H2O <=> Thioredoxin + CDP (R02024, EC 1.17.4.1). Catalysed by ribonucleoside-diphosphate reductase alpha chain: nrdA; ribonucleoside-diphosphate reductase beta chain: nrdB.
(6) dCDP => dCTP. ATP + dCDP <=> ADP + dCTP (R02326, EC 2.7.4.6). Catalysed by nucleoside-diphosphate kinase: ndk.
(7) New starting compound: UDP => dUDP. dUDP + Thioredoxin disulfide + H2O <=> Thioredoxin + UDP (R02018, EC 1.17.4.1). Catalysed by ribonucleoside-diphosphate reductase alpha chain: nrdA; ribonucleoside-diphosphate reductase beta chain: nrdB.
(8) dUDP => dUTP. ATP + dUDP <=> ADP + dUTP (R02331, EC 2.7.4.6). Catalysed by nucleoside-diphosphate kinase: ndk.

[Guanine ribonucleotide degradation, GMP => Urate (module M00959, partly present)]
(1) GMP => Guanosine. GMP + H2O <=> Guanosine + Orthophosphate (R01227, EC 3.1.3.5). Catalysed by 5'-nucleotidase: Bpet4512; 5'/3'-nucleotidase: surE.
(2) Guanosine <=> Guanine. Guanosine + Orthophosphate <=> Guanine + alpha-D-Ribose 1-phosphate (R02147, EC 2.4.2.1). Catalysed by purine-nucleoside/S-methyl-5'-thioadenosine phosphorylase / adenosine deaminase: Bpet1848.
(3) Guanine => Xanthine. Reaction R01676. No gene is listed for this step.
(4) Xanthine => Urate. Reaction R02103 (yagR, yagS, yagT), as in step 7 of module M00958.

[Further reactions]
* D-Ribose 5-phosphate => 5-Phospho-alpha-D-ribose 1-diphosphate. ATP + D-Ribose 5-phosphate <=> AMP + 5-Phospho-alpha-D-ribose 1-diphosphate (R01049, EC 2.7.6.1). Catalysed by ribose-phosphate pyrophosphokinase: prsA (Bpet4002).
* 1-(5'-Phosphoribosyl)-5-amino-4-imidazolecarboxamide <=> 5-Amino-4-imidazolecarboxyamide. 1-(5'-Phosphoribosyl)-5-amino-4-imidazolecarboxamide + Diphosphate <=> 5-Amino-4-imidazolecarboxyamide + 5-Phospho-alpha-D-ribose 1-diphosphate (R04378, EC 2.4.2.7). Catalysed by adenine phosphoribosyltransferase: apt (Bpet0461).
* AMP => Adenine. AMP + H2O <=> Adenine + D-Ribose 5-phosphate (R00182, EC 3.2.2.4). Catalysed by AMP nucleosidase: amn (Bpet2253).
* Adenine => Hypoxanthine. Adenine + H2O <=> Hypoxanthine + Ammonia (R01244, EC 3.5.4.2). Catalysed by adenine deaminase: add (Bpet3978).
* dAMP <=> dADP. ATP + dAMP <=> ADP + dADP (R01547, EC 2.7.4.3). Catalysed by adenylate kinase: adk.
* dAMP <=> Deoxyadenosine. dAMP + H2O <=> Deoxyadenosine + Orthophosphate (R02088, EC 3.1.3.5). Catalysed by 5'-nucleotidase: Bpet4512; 5'/3'-nucleotidase: surE.
* AMP <=> Adenine. AMP + Diphosphate <=> Adenine + 5-Phospho-alpha-D-ribose 1-diphosphate (R00190, EC 2.4.2.7). Catalysed by adenine phosphoribosyltransferase: apt.
* Adenosine <=> AMP. ATP + Adenosine <=> ADP + AMP (R00185, EC 2.7.1.20). Catalysed by adenosine kinase: Bpet0578.
* Adenosine <=> Adenine. Adenosine + Orthophosphate <=> Adenine + alpha-D-Ribose 1-phosphate (R01561, EC 2.4.2.1). Catalysed by purine-nucleoside/S-methyl-5'-thioadenosine phosphorylase / adenosine deaminase: Bpet1848.
* Xanthosine 5'-phosphate => Xanthosine. Xanthosine 5'-phosphate + H2O <=> Xanthosine + Orthophosphate (R02719, EC 3.1.3.5). Catalysed by 5'-nucleotidase: Bpet4512; 5'/3'-nucleotidase: surE.
* Allantoate => (S)-Ureidoglycine. Allantoate + H2O <=> (S)-Ureidoglycine + Ammonia + CO2 (R02423, EC 3.5.3.9). Catalysed by allantoate deiminase: amaB3 (Bpet2960).
* P1,P4-Bis(5'-adenosyl)tetraphosphate => ADP. P1,P4-Bis(5'-adenosyl)tetraphosphate + H2O <=> 2 ADP (R00125, EC 3.6.1.41). Catalysed by bis(5'-nucleosyl)-tetraphosphatase (symmetrical): apaH (Bpet0564).
* 3',5'-Cyclic AMP => AMP. 3',5'-Cyclic AMP + H2O <=> AMP (R00191, EC 3.1.4.53). Catalysed by 3',5'-cyclic-AMP phosphodiesterase: Bpet0076, Bpet0160.
* ATP => dATP. ATP + Formate <=> dATP + CO2 + H2O (R11634, EC 1.1.98.6). Catalysed by ribonucleoside-triphosphate reductase (formate): nrdD (Bpet3088).
* dGTP => dGMP. dGTP + H2O <=> dGMP + Diphosphate (R01855, EC 3.6.1.-). Catalysed by XTP/dITP diphosphohydrolase: Bpet2272.
* dGMP <=> Deoxyguanosine. dGMP + H2O <=> Deoxyguanosine + Orthophosphate (R01968, EC 3.1.3.5). Catalysed by 5'-nucleotidase: Bpet4512; 5'/3'-nucleotidase: surE.
* dGMP <=> dGDP. ATP + dGMP <=> ADP + dGDP (R02090, EC 2.7.4.8). Catalysed by guanylate kinase: gmk.
* N6-Succino-2-amino-2'-deoxyadenylate => dZMP. N6-Succino-2-amino-2'-deoxyadenylate <=> dZMP + Fumarate (R12851, EC 4.3.2.2). Catalysed by adenylosuccinate lyase: purB.
* dZMP => dZDP. dZMP + ATP <=> dZDP + ADP (R12852, EC 2.7.4.8). Catalysed by guanylate kinase: gmk.
* dZDP => dZTP. dZDP + ATP <=> dZTP + ADP (R12853, EC 2.7.4.6). Catalysed by nucleoside-diphosphate kinase: ndk.
* dGTP => Deoxyguanosine. dGTP + H2O <=> Deoxyguanosine + Triphosphate (R01856, EC 3.1.5.1). Catalysed by dGTPase: dgt (Bpet4909).
* GTP => Guanosine 3'-diphosphate 5'-triphosphate. ATP + GTP <=> AMP + Guanosine 3'-diphosphate 5'-triphosphate (R00429, EC 2.7.6.5). Catalysed by GTP pyrophosphokinase: relA (Bpet1735); GTP diphosphokinase / guanosine-3',5'-bis(diphosphate) 3'-diphosphatase: spoT (Bpet2246).
* Guanosine 3'-diphosphate 5'-triphosphate <=> Guanosine 3',5'-bis(diphosphate). Guanosine 3'-diphosphate 5'-triphosphate + H2O <=> Guanosine 3',5'-bis(diphosphate) + Orthophosphate (R03409, EC 3.6.1.11, 3.6.1.40). Catalysed by exopolyphosphatase / guanosine-5'-triphosphate,3'-diphosphate pyrophosphatase: ppx (Bpet3527).
* Guanosine 3',5'-bis(diphosphate) <=> GDP. Guanosine 3',5'-bis(diphosphate) + H2O <=> GDP + Diphosphate (R00336, EC 3.1.7.2). Catalysed by GTP diphosphokinase / guanosine-3',5'-bis(diphosphate) 3'-diphosphatase: spoT.
* GTP => dGTP. GTP + Formate <=> dGTP + CO2 + H2O (R11633, EC 1.1.98.6). Catalysed by ribonucleoside-triphosphate reductase (formate): nrdD.
* IDP <=> ITP. ATP + IDP <=> ADP + ITP (R00722, EC 2.7.4.6). Catalysed by nucleoside-diphosphate kinase: ndk.
* ITP => IMP. ITP + H2O <=> IMP + Diphosphate (R00720, EC 3.6.1.66). Catalysed by XTP/dITP diphosphohydrolase: Bpet2272.
* ADP-ribose => D-Ribose 5-phosphate. ADP-ribose + H2O <=> AMP + D-Ribose 5-phosphate (R01054, EC 3.6.1.13, 3.6.1.-). Catalysed by ADP-ribose diphosphatase: nudF (Bpet3178).
* alpha-D-Ribose 1-phosphate <=> D-Ribose 5-phosphate (R01057, EC 5.4.2.2). Catalysed by phosphomannomutase / phosphoglucomutase: pgm (Bpet4021).
* XTP => Xanthosine 5'-phosphate. XTP + H2O <=> Xanthosine 5'-phosphate + Diphosphate (R02720, EC 3.6.1.66). Catalysed by XTP/dITP diphosphohydrolase: Bpet2272.
* dIDP <=> dITP. ATP + dIDP <=> ADP + dITP (R03530, EC 2.7.4.6). Catalysed by nucleoside-diphosphate kinase: ndk.
* dITP => 2'-Deoxyinosine 5'-phosphate. dITP + H2O <=> 2'-Deoxyinosine 5'-phosphate + Diphosphate (R03531, EC 3.6.1.66). Catalysed by XTP/dITP diphosphohydrolase: Bpet2272.
* 3'-AMP => Adenosine. 3'-AMP + H2O <=> Adenosine + Orthophosphate (R01562, EC 3.1.3.6). Catalysed by 5'/3'-nucleotidase: surE.
* Guanosine 3'-phosphate => Guanosine. Guanosine 3'-phosphate + H2O <=> Guanosine + Orthophosphate (R02148, EC 3.1.3.6). Catalysed by 5'/3'-nucleotidase: surE.
* Sulfate => Adenylyl sulfate. ATP + Sulfate <=> Diphosphate + Adenylyl sulfate (R00529, EC 2.7.7.4). Catalysed by sulfate adenylyltransferase subunit 1: cysN (Bpet1910); sulfate adenylyltransferase subunit 2: cysD (Bpet1909).

[Modules complete in this genome]
* De novo purine biosynthesis, PRPP + glutamine => IMP (M00048)
* Adenine ribonucleotide biosynthesis, IMP => ADP,ATP (M00049)
* Guanine ribonucleotide biosynthesis, IMP => GDP,GTP (M00050)
* Deoxyribonucleotide biosynthesis, ADP/GDP/CDP/UDP => dATP/dGTP/dCTP/dUTP (M00053)
* PRPP biosynthesis, ribose-5P => PRPP (M00005)
* Adenine ribonucleotide degradation, AMP => Urate (M00958)
